Fatty acid synthesis in Lactobacillus casei ERR2221291
Subsystem of AGORA2 Lactobacillus casei ERR2221291, a genome-scale metabolic model of Lactobacillus casei ERR2221291, version 2.01. It holds 103 reactions and 7 genes.
Reactions are grouped by the subsystem they have in other AGORA2 strains.

1. 10-methyl-undecanoyl-ACPmalonyl-[acyl-carrier-protein] C-acyltransferase (decarboxylating) (3OAS10M11), EC 2.3.1.41
   10-methyl-undecanoyl-ACP + proton + Malonyl-[acyl-carrier protein] → 12-methyl-3-oxo-tridecanoyl-ACP + acyl carrier protein + Carbon dioxide  (cytoplasm)
   Genes: ERR2221291.contigs.RAST.CDS.3116 and ERR2221291.contigs.RAST.CDS.3111

2. 12-methyl-3-oxo-tridecanoyl-ACPNADP+ oxidoreductase (3OAR12M13), EC 1.1.1.100
   12-methyl-3-oxo-tridecanoyl-ACP + proton + Nicotinamide adenine dinucleotide phosphate - reduced ⇌ 12-methyl-3-hydroxy-tridecanoyl-ACP + Nicotinamide adenine dinucleotide phosphate  (cytoplasm)
   Genes: ERR2221291.contigs.RAST.CDS.2116 or ERR2221291.contigs.RAST.CDS.3112 or ERR2221291.contigs.RAST.CDS.2085 or ERR2221291.contigs.RAST.CDS.497

3. 12-methyl-tridecanoyl-ACPmalonyl-[acyl-carrier-protein] C-acyltransferase (decarboxylating) (3OAS12M13), EC 2.3.1.41
   12-methyl-tridecanoyl-ACP + proton + Malonyl-[acyl-carrier protein] → 14-methyl-3-oxo-pentadecanoyl-ACP + acyl carrier protein + Carbon dioxide  (cytoplasm)
   Genes: ERR2221291.contigs.RAST.CDS.3111 and ERR2221291.contigs.RAST.CDS.3116

4. 14-methyl-3-oxo-pentadecanoyl-ACPNADP+ oxidoreductase (3OAR14M15), EC 1.1.1.100
   14-methyl-3-oxo-pentadecanoyl-ACP + proton + Nicotinamide adenine dinucleotide phosphate - reduced ⇌ 14-methyl-3-hydroxy-pentadecanoyl-ACP + Nicotinamide adenine dinucleotide phosphate  (cytoplasm)
   Genes: ERR2221291.contigs.RAST.CDS.2116 or ERR2221291.contigs.RAST.CDS.3112 or ERR2221291.contigs.RAST.CDS.2085 or ERR2221291.contigs.RAST.CDS.497

5. 2-methylpropionyl-ACPmalonyl-[acyl-carrier-protein] C-acyltransferase (decarboxylating) (3OAS2M3), EC 2.3.1.41
   2-methylpropionyl-ACP,isobutyryl-ACP + proton + Malonyl-[acyl-carrier protein] → 4-methyl-3-oxo-pentanoyl-ACP + acyl carrier protein + Carbon dioxide  (cytoplasm)
   Genes: ERR2221291.contigs.RAST.CDS.3111 and ERR2221291.contigs.RAST.CDS.3116

6. 4-methyl-3-oxo-pentanoyl-ACPNADP+ oxidoreductase (3OAR4M5), EC 1.1.1.100
   4-methyl-3-oxo-pentanoyl-ACP + proton + Nicotinamide adenine dinucleotide phosphate - reduced ⇌ 4-methyl-3-hydroxy-pentanoyl-ACP + Nicotinamide adenine dinucleotide phosphate  (cytoplasm)
   Genes: ERR2221291.contigs.RAST.CDS.2116 or ERR2221291.contigs.RAST.CDS.2085 or ERR2221291.contigs.RAST.CDS.3112 or ERR2221291.contigs.RAST.CDS.497

7. 3-methylbutanoyl-ACPmalonyl-[acyl-carrier-protein] C-acyltransferase (decarboxylating) (3OAS3M4), EC 2.3.1.41
   3-methylbutanoyl-ACP,isovaleryl-ACP + proton + Malonyl-[acyl-carrier protein] → 5-methyl-3-oxo-hexanoyl-ACP + acyl carrier protein + Carbon dioxide  (cytoplasm)
   Genes: ERR2221291.contigs.RAST.CDS.3111 and ERR2221291.contigs.RAST.CDS.3116

8. 5-methyl-3-oxo-hexanoyl-ACPNADP+ oxidoreductase (3OAR5M6), EC 1.1.1.100
   5-methyl-3-oxo-hexanoyl-ACP + proton + Nicotinamide adenine dinucleotide phosphate - reduced ⇌ 5-methyl-3-hydroxy-hexanoyl-ACP + Nicotinamide adenine dinucleotide phosphate  (cytoplasm)
   Genes: ERR2221291.contigs.RAST.CDS.497 or ERR2221291.contigs.RAST.CDS.2116 or ERR2221291.contigs.RAST.CDS.3112 or ERR2221291.contigs.RAST.CDS.2085

9. 5-methyl-3-hydroxy-hexanoyl-ACP hydro-lyase (3HAD5M6), EC 4.2.1.59
   5-methyl-3-hydroxy-hexanoyl-ACP → 5-methyl-trans-hex-2-enoyl-ACP + Water  (cytoplasm)

10. 5-methyl-trans-hex-2-enoyl-ACPNAD+ oxidoreductase (A-specific) (EAR5M6x), EC 1.3.1.9
   5-methyl-trans-hex-2-enoyl-ACP + proton + Nicotinamide adenine dinucleotide - reduced → 5-methyl-hexanoyl-ACP + Nicotinamide adenine dinucleotide  (cytoplasm)

11. 5-methyl-hexanoyl-ACPmalonyl-[acyl-carrier-protein] C-acyltransferase (decarboxylating) (3OAS5M6), EC 2.3.1.41
   5-methyl-hexanoyl-ACP + proton + Malonyl-[acyl-carrier protein] → 7-methyl-3-oxo-octanoyl-ACP + acyl carrier protein + Carbon dioxide  (cytoplasm)
   Genes: ERR2221291.contigs.RAST.CDS.3116 and ERR2221291.contigs.RAST.CDS.3111

12. 7-methyl-3-oxo-octanoyl-ACPNADP+ oxidoreductase (3OAR7M8), EC 1.1.1.100
   7-methyl-3-oxo-octanoyl-ACP + proton + Nicotinamide adenine dinucleotide phosphate - reduced ⇌ 7-methyl-3-hydroxy-octanoyl-ACP + Nicotinamide adenine dinucleotide phosphate  (cytoplasm)
   Genes: ERR2221291.contigs.RAST.CDS.3112 or ERR2221291.contigs.RAST.CDS.2085 or ERR2221291.contigs.RAST.CDS.2116 or ERR2221291.contigs.RAST.CDS.497

13. 7-methyl-3-hydroxy-octanoyl-ACP hydro-lyase (3HAD7M8), EC 4.2.1.59
   7-methyl-3-hydroxy-octanoyl-ACP → 7-methyl-trans-oct-2-enoyl-ACP + Water  (cytoplasm)

14. 7mtoct2eACP[c][e]:nad[c]P+ oxidoreductase (A-specific) (EAR7M8), EC 1.3.1.10
   7-methyl-trans-oct-2-enoyl-ACP + proton + Nicotinamide adenine dinucleotide phosphate - reduced → 7-methyl-octanoyl-ACP + Nicotinamide adenine dinucleotide phosphate  (cytoplasm)

15. 7-methyl-octanoyl-ACPmalonyl-[acyl-carrier-protein] C-acyltransferase (decarboxylating) (3OAS7M8), EC 2.3.1.41
   7-methyl-octanoyl-ACP + proton + Malonyl-[acyl-carrier protein] → 9-methyl-3-oxo-decanoyl-ACP + acyl carrier protein + Carbon dioxide  (cytoplasm)
   Genes: ERR2221291.contigs.RAST.CDS.3116 and ERR2221291.contigs.RAST.CDS.3111

16. 9-methyl-3-oxo-decanoyl-ACPNADP+ oxidoreductase (3OAR9M10), EC 1.1.1.100
   9-methyl-3-oxo-decanoyl-ACP + proton + Nicotinamide adenine dinucleotide phosphate - reduced ⇌ 9-methyl-3-hydroxy-decanoyl-ACP + Nicotinamide adenine dinucleotide phosphate  (cytoplasm)
   Genes: ERR2221291.contigs.RAST.CDS.497 or ERR2221291.contigs.RAST.CDS.2085 or ERR2221291.contigs.RAST.CDS.3112 or ERR2221291.contigs.RAST.CDS.2116

17. 9-methyl-3-hydroxy-decanoyl-ACP hydro-lyase (3HAD9M10), EC 4.2.1.59
   9-methyl-3-hydroxy-decanoyl-ACP → 9-methyl-trans-dec-2-enoyl-ACP + Water  (cytoplasm)

18. 9-methyl-trans-dec-2-enoyl-ACPNAD+ oxidoreductase (A-specific) (EAR9M10x), EC 1.3.1.9
   9-methyl-trans-dec-2-enoyl-ACP + proton + Nicotinamide adenine dinucleotide - reduced → 9-methyl-decanoyl-ACP + Nicotinamide adenine dinucleotide  (cytoplasm)

19. 9-methyl-decanoyl-ACPmalonyl-[acyl-carrier-protein] C-acyltransferase (decarboxylating) (3OAS9M10), EC 2.3.1.41
   9-methyl-decanoyl-ACP + proton + Malonyl-[acyl-carrier protein] → 11-methyl-3-oxo-dodecanoyl-ACP + acyl carrier protein + Carbon dioxide  (cytoplasm)
   Genes: ERR2221291.contigs.RAST.CDS.3116 and ERR2221291.contigs.RAST.CDS.3111

20. 11-methyl-3-oxo-dodecanoyl-ACPNADP+ oxidoreductase (3OAR11M12), EC 1.1.1.100
   11-methyl-3-oxo-dodecanoyl-ACP + proton + Nicotinamide adenine dinucleotide phosphate - reduced ⇌ 11-methyl-3-hydroxy-dodecanoyl-ACP + Nicotinamide adenine dinucleotide phosphate  (cytoplasm)
   Genes: ERR2221291.contigs.RAST.CDS.2116 or ERR2221291.contigs.RAST.CDS.2085 or ERR2221291.contigs.RAST.CDS.3112 or ERR2221291.contigs.RAST.CDS.497

21. 11-methyl-3-hydroxy-dodecanoyl-ACP hydro-lyase (3HAD11M12), EC 4.2.1.59
   11-methyl-3-hydroxy-dodecanoyl-ACP → 11-methyl-trans-dodec-2-enoyl-ACP + Water  (cytoplasm)

22. 11-methyl-trans-dodec-2-enoyl-ACPNAD+ oxidoreductase (A-specific) (EAR11M12x), EC 1.3.1.9
   11-methyl-trans-dodec-2-enoyl-ACP + proton + Nicotinamide adenine dinucleotide - reduced → 11-methyl-dodecanoyl-ACP + Nicotinamide adenine dinucleotide  (cytoplasm)

23. 11-methyl-dodecanoyl-ACPmalonyl-[acyl-carrier-protein] C-acyltransferase (decarboxylating) (3OAS11M12), EC 2.3.1.41
   11-methyl-dodecanoyl-ACP + proton + Malonyl-[acyl-carrier protein] → 13-methyl-3-oxo-tetra-decanoyl-ACP + acyl carrier protein + Carbon dioxide  (cytoplasm)
   Genes: ERR2221291.contigs.RAST.CDS.3111 and ERR2221291.contigs.RAST.CDS.3116

24. 13-methyl-3-oxo-tetra-decanoyl-ACPNADP+ oxidoreductase (3OAR13M14), EC 1.1.1.100
   13-methyl-3-oxo-tetra-decanoyl-ACP + proton + Nicotinamide adenine dinucleotide phosphate - reduced ⇌ 13-methyl-3-hydroxy-tetra-decanoyl-ACP + Nicotinamide adenine dinucleotide phosphate  (cytoplasm)
   Genes: ERR2221291.contigs.RAST.CDS.3112 or ERR2221291.contigs.RAST.CDS.2085 or ERR2221291.contigs.RAST.CDS.2116 or ERR2221291.contigs.RAST.CDS.497

25. 13-methyl-3-hydroxy-tetra-decanoyl-ACP hydro-lyase (3HAD13M14), EC 4.2.1.59
   13-methyl-3-hydroxy-tetra-decanoyl-ACP → 13-methyl-trans-tetra-dec-2-enoyl-ACP + Water  (cytoplasm)

26. 13-methyl-trans-tetra-dec-2-enoyl-ACPNAD+ oxidoreductase (A-specific) (EAR13M14x), EC 1.3.1.9
   13-methyl-trans-tetra-dec-2-enoyl-ACP + proton + Nicotinamide adenine dinucleotide - reduced → 13-methyl-tetra-decanoyl-ACP + Nicotinamide adenine dinucleotide  (cytoplasm)

27. 13-methyl-tetra-decanoyl-ACPmalonyl-[acyl-carrier-protein] C-acyltransferase (decarboxylating) (3OAS13M14), EC 2.3.1.41
   13-methyl-tetra-decanoyl-ACP + proton + Malonyl-[acyl-carrier protein] → 15-methyl-3-oxo-hexa-decanoyl-ACP + acyl carrier protein + Carbon dioxide  (cytoplasm)
   Genes: ERR2221291.contigs.RAST.CDS.3111 and ERR2221291.contigs.RAST.CDS.3116

28. 15-methyl-3-oxo-hexa-decanoyl-ACPNADP+ oxidoreductase (3OAR15M16), EC 1.1.1.100
   15-methyl-3-oxo-hexa-decanoyl-ACP + proton + Nicotinamide adenine dinucleotide phosphate - reduced ⇌ 15-methyl-3-hydroxy-hexa-decanoyl-ACP + Nicotinamide adenine dinucleotide phosphate  (cytoplasm)
   Genes: ERR2221291.contigs.RAST.CDS.2116 or ERR2221291.contigs.RAST.CDS.3112 or ERR2221291.contigs.RAST.CDS.2085 or ERR2221291.contigs.RAST.CDS.497

29. 15-methyl-3-hydroxy-hexa-decanoyl-ACP hydro-lyase (3HAD15M16), EC 4.2.1.59
   15-methyl-3-hydroxy-hexa-decanoyl-ACP → 15-methyl-trans-hexa-dec-2-enoyl-ACP + Water  (cytoplasm)

30. 15-methyl-trans-hexa-dec-2-enoyl-ACPNAD+ oxidoreductase (A-specific) (EAR15M16x), EC 1.3.1.9
   15-methyl-trans-hexa-dec-2-enoyl-ACP + proton + Nicotinamide adenine dinucleotide - reduced → 15-methyl-hexa-decanoyl-ACP + Nicotinamide adenine dinucleotide  (cytoplasm)

31. 4-methyl-3-oxo-hexanoyl-ACPmalonyl-[acyl-carrier-protein] C-acyltransferase (decarboxylating) (3OAS4M3O6), EC 2.3.1.41
   2-methylbutanoyl-ACP,2-methylbutyryl-ACP + proton + Malonyl-[acyl-carrier protein] → 4-methyl-3-oxo-hexanoyl-ACP + acyl carrier protein + Carbon dioxide  (cytoplasm)
   Genes: ERR2221291.contigs.RAST.CDS.3116 and ERR2221291.contigs.RAST.CDS.3111

32. 4-methyl-3-oxo-hexanoyl-ACPNADP+ oxidoreductase (3OAR4M6), EC 1.1.1.100
   4-methyl-3-oxo-hexanoyl-ACP + proton + Nicotinamide adenine dinucleotide phosphate - reduced ⇌ 4-methyl-3-hydroxy-hexanoyl-ACP + Nicotinamide adenine dinucleotide phosphate  (cytoplasm)
   Genes: ERR2221291.contigs.RAST.CDS.497 or ERR2221291.contigs.RAST.CDS.2085 or ERR2221291.contigs.RAST.CDS.3112 or ERR2221291.contigs.RAST.CDS.2116

33. 4-methyl-3-hydroxy-hexanoyl-ACP hydro-lyase (3HAD4M6), EC 4.2.1.59
   4-methyl-3-hydroxy-hexanoyl-ACP → 4-methyl-trans-hex-2-enoyl-ACP + Water  (cytoplasm)

34. 4-methyl-trans-hex-2-enoyl-ACPNAD+ oxidoreductase (A-specific) (EAR4M6x), EC 1.3.1.9
   4-methyl-trans-hex-2-enoyl-ACP + proton + Nicotinamide adenine dinucleotide - reduced → 4-methyl-hexanoyl-ACP + Nicotinamide adenine dinucleotide  (cytoplasm)

35. 4-methyl-hexanoyl-ACPmalonyl-[acyl-carrier-protein] C-acyltransferase (decarboxylating) (3OAS4M6), EC 2.3.1.41
   4-methyl-hexanoyl-ACP + proton + Malonyl-[acyl-carrier protein] → 6-methyl-3-oxo-octanoyl-ACP + acyl carrier protein + Carbon dioxide  (cytoplasm)
   Genes: ERR2221291.contigs.RAST.CDS.3111 and ERR2221291.contigs.RAST.CDS.3116

36. 6-methyl-3-oxo-octanoyl-ACPNADP+ oxidoreductase (3OAR6M8), EC 1.1.1.100
   6-methyl-3-oxo-octanoyl-ACP + proton + Nicotinamide adenine dinucleotide phosphate - reduced ⇌ 6-methyl-3-hydroxy-octanoyl-ACP + Nicotinamide adenine dinucleotide phosphate  (cytoplasm)
   Genes: ERR2221291.contigs.RAST.CDS.497 or ERR2221291.contigs.RAST.CDS.2085 or ERR2221291.contigs.RAST.CDS.3112 or ERR2221291.contigs.RAST.CDS.2116

37. 6-methyl-3-hydroxy-octanoyl-ACP hydro-lyase (3HAD6M8), EC 4.2.1.59
   6-methyl-3-hydroxy-octanoyl-ACP → 6-methyl-trans-oct-2-enoyl-ACP + Water  (cytoplasm)

38. 6mtoct2eACP[c][e]:nad[c]P+ oxidoreductase (A-specific) (EAR6M8), EC 1.3.1.10
   6-methyl-trans-oct-2-enoyl-ACP + proton + Nicotinamide adenine dinucleotide phosphate - reduced → 6-methyl-octanoyl-ACP + Nicotinamide adenine dinucleotide phosphate  (cytoplasm)

39. 6-methyl-octanoyl-ACPmalonyl-[acyl-carrier-protein] C-acyltransferase (decarboxylating) (3OAS6M8), EC 2.3.1.41
   6-methyl-octanoyl-ACP + proton + Malonyl-[acyl-carrier protein] → 8-methyl-3-oxo-decanoyl-ACP + acyl carrier protein + Carbon dioxide  (cytoplasm)
   Genes: ERR2221291.contigs.RAST.CDS.3111 and ERR2221291.contigs.RAST.CDS.3116

40. 8-methyl-3-oxo-decanoyl-ACPNADP+ oxidoreductase (3OAR8M10), EC 1.1.1.100
   8-methyl-3-oxo-decanoyl-ACP + proton + Nicotinamide adenine dinucleotide phosphate - reduced ⇌ 8-methyl-3-hydroxy-decanoyl-ACP + Nicotinamide adenine dinucleotide phosphate  (cytoplasm)
   Genes: ERR2221291.contigs.RAST.CDS.2116 or ERR2221291.contigs.RAST.CDS.3112 or ERR2221291.contigs.RAST.CDS.2085 or ERR2221291.contigs.RAST.CDS.497

41. 8-methyl-3-hydroxy-decanoyl-ACP hydro-lyase (3HAD8M10), EC 4.2.1.59
   8-methyl-3-hydroxy-decanoyl-ACP → 8-methyl-trans-dec-2-enoyl-ACP + Water  (cytoplasm)

42. 8-methyl-trans-dec-2-enoyl-ACPNAD+ oxidoreductase (A-specific) (EAR8M10x), EC 1.3.1.9
   8-methyl-trans-dec-2-enoyl-ACP + proton + Nicotinamide adenine dinucleotide - reduced → 8-methyl-decanoyl-ACP + Nicotinamide adenine dinucleotide  (cytoplasm)

43. 8-methyl-decanoyl-ACPmalonyl-[acyl-carrier-protein] C-acyltransferase (decarboxylating) (3OAS8M10), EC 2.3.1.41
   8-methyl-decanoyl-ACP + proton + Malonyl-[acyl-carrier protein] → 10-methyl-3-oxo-dodecanoyl-ACP + acyl carrier protein + Carbon dioxide  (cytoplasm)
   Genes: ERR2221291.contigs.RAST.CDS.3111 and ERR2221291.contigs.RAST.CDS.3116

44. 10-methyl-3-oxo-dodecanoyl-ACPNADP+ oxidoreductase (3OAR10M12), EC 1.1.1.100
   10-methyl-3-oxo-dodecanoyl-ACP + proton + Nicotinamide adenine dinucleotide phosphate - reduced ⇌ 10-methyl-3-hydroxy-dodecanoyl-ACP + Nicotinamide adenine dinucleotide phosphate  (cytoplasm)
   Genes: ERR2221291.contigs.RAST.CDS.497 or ERR2221291.contigs.RAST.CDS.2116 or ERR2221291.contigs.RAST.CDS.2085 or ERR2221291.contigs.RAST.CDS.3112

45. 10-methyl-3-hydroxy-dodecanoyl-ACP hydro-lyase (3HAD10M12), EC 4.2.1.59
   10-methyl-3-hydroxy-dodecanoyl-ACP → 10-methyl-trans-dodec-2-enoyl-ACP + Water  (cytoplasm)

46. 10-methyl-trans-dodec-2-enoyl-ACPNAD+ oxidoreductase (A-specific) (EAR10M12x), EC 1.3.1.9
   10-methyl-trans-dodec-2-enoyl-ACP + proton + Nicotinamide adenine dinucleotide - reduced → 10-methyl-dodecanoyl-ACP + Nicotinamide adenine dinucleotide  (cytoplasm)

47. 10-methyl-dodecanoyl-ACPmalonyl-[acyl-carrier-protein] C-acyltransferase (decarboxylating) (3OAS10M12), EC 2.3.1.41
   10-methyl-dodecanoyl-ACP + proton + Malonyl-[acyl-carrier protein] → 12-methyl-3-oxo-tetra-decanoyl-ACP + acyl carrier protein + Carbon dioxide  (cytoplasm)
   Genes: ERR2221291.contigs.RAST.CDS.3111 and ERR2221291.contigs.RAST.CDS.3116

48. 12-methyl-3-oxo-tetra-decanoyl-ACPNADP+ oxidoreductase (3OAR12M14), EC 1.1.1.100
   12-methyl-3-oxo-tetra-decanoyl-ACP + proton + Nicotinamide adenine dinucleotide phosphate - reduced ⇌ 12-methyl-3-hydroxy-tetra-decanoyl-ACP + Nicotinamide adenine dinucleotide phosphate  (cytoplasm)
   Genes: ERR2221291.contigs.RAST.CDS.497 or ERR2221291.contigs.RAST.CDS.2116 or ERR2221291.contigs.RAST.CDS.3112 or ERR2221291.contigs.RAST.CDS.2085

49. 12-methyl-3-hydroxy-tetra-decanoyl-ACP hydro-lyase (3HAD12M14), EC 4.2.1.59
   12-methyl-3-hydroxy-tetra-decanoyl-ACP → 12-methyl-trans-tetra-dec-2-enoyl-ACP + Water  (cytoplasm)

50. 12-methyl-trans-tetra-dec-2-enoyl-ACPNAD+ oxidoreductase (A-specific) (EAR12M14x), EC 1.3.1.9
   12-methyl-trans-tetra-dec-2-enoyl-ACP + proton + Nicotinamide adenine dinucleotide - reduced → 12-methyl-tetra-decanoyl-ACP + Nicotinamide adenine dinucleotide  (cytoplasm)

51. 12-methyl-tetra-decanoyl-ACPmalonyl-[acyl-carrier-protein] C-acyltransferase (decarboxylating) (3OAS12M14), EC 2.3.1.41
   12-methyl-tetra-decanoyl-ACP + proton + Malonyl-[acyl-carrier protein] → 14-methyl-3-oxo-hexa-decanoyl-ACP + acyl carrier protein + Carbon dioxide  (cytoplasm)
   Genes: ERR2221291.contigs.RAST.CDS.3111 and ERR2221291.contigs.RAST.CDS.3116

52. 14-methyl-3-oxo-hexa-decanoyl-ACPNADP+ oxidoreductase (3OAR14M16), EC 1.1.1.100
   14-methyl-3-oxo-hexa-decanoyl-ACP + proton + Nicotinamide adenine dinucleotide phosphate - reduced ⇌ 14-methyl-3-hydroxy-hexa-decanoyl-ACP + Nicotinamide adenine dinucleotide phosphate  (cytoplasm)
   Genes: ERR2221291.contigs.RAST.CDS.2085 or ERR2221291.contigs.RAST.CDS.3112 or ERR2221291.contigs.RAST.CDS.2116 or ERR2221291.contigs.RAST.CDS.497

53. 14-methyl-3-hydroxy-hexa-decanoyl-ACP hydro-lyase (3HAD14M16), EC 4.2.1.59
   14-methyl-3-hydroxy-hexa-decanoyl-ACP → 14-methyl-trans-hexa-dec-2-enoyl-ACP + Water  (cytoplasm)

54. 14-methyl-trans-hexa-dec-2-enoyl-ACPNAD+ oxidoreductase (A-specific) (EAR14M16x), EC 1.3.1.9
   14-methyl-trans-hexa-dec-2-enoyl-ACP + proton + Nicotinamide adenine dinucleotide - reduced → 14-methyl-hexa-decanoyl-ACP + Nicotinamide adenine dinucleotide  (cytoplasm)

55. 4-methyl-pentanoyl-ACPmalonyl-[acyl-carrier-protein] C-acyltransferase (decarboxylating) (3OAS4M5), EC 2.3.1.41
   4-methyl-pentanoyl-ACP + proton + Malonyl-[acyl-carrier protein] → 6-methyl-3-oxo-heptanoyl-ACP + acyl carrier protein + Carbon dioxide  (cytoplasm)
   Genes: ERR2221291.contigs.RAST.CDS.3111 and ERR2221291.contigs.RAST.CDS.3116

56. 6-methyl-3-oxo-heptanoyl-ACPNADP+ oxidoreductase (3OAR6M7), EC 1.1.1.100
   6-methyl-3-oxo-heptanoyl-ACP + proton + Nicotinamide adenine dinucleotide phosphate - reduced ⇌ 6-methyl-3-hydroxy-heptanoyl-ACP + Nicotinamide adenine dinucleotide phosphate  (cytoplasm)
   Genes: ERR2221291.contigs.RAST.CDS.497 or ERR2221291.contigs.RAST.CDS.2116 or ERR2221291.contigs.RAST.CDS.2085 or ERR2221291.contigs.RAST.CDS.3112

57. 6-methyl-heptanoyl-ACPmalonyl-[acyl-carrier-protein] C-acyltransferase (decarboxylating) (3OAS6M7), EC 2.3.1.41
   6-methyl-heptanoyl-ACP + proton + Malonyl-[acyl-carrier protein] → 8-methyl-3-oxo-nonanoyl-ACP + acyl carrier protein + Carbon dioxide  (cytoplasm)
   Genes: ERR2221291.contigs.RAST.CDS.3111 and ERR2221291.contigs.RAST.CDS.3116

58. 8-methyl-3-oxo-nonanoyl-ACPNADP+ oxidoreductase (3OAR8M9), EC 1.1.1.100
   8-methyl-3-oxo-nonanoyl-ACP + proton + Nicotinamide adenine dinucleotide phosphate - reduced ⇌ 8-methyl-3-hydroxy-nonanoyl-ACP + Nicotinamide adenine dinucleotide phosphate  (cytoplasm)
   Genes: ERR2221291.contigs.RAST.CDS.2085 or ERR2221291.contigs.RAST.CDS.3112 or ERR2221291.contigs.RAST.CDS.2116 or ERR2221291.contigs.RAST.CDS.497

59. 8-methyl-nonanoyl-ACPmalonyl-[acyl-carrier-protein] C-acyltransferase (decarboxylating) (3OAS8M9), EC 2.3.1.41
   8-methyl-nonanoyl-ACP + proton + Malonyl-[acyl-carrier protein] → 10-methyl-3-oxo-undecanoyl-ACP + acyl carrier protein + Carbon dioxide  (cytoplasm)
   Genes: ERR2221291.contigs.RAST.CDS.3116 and ERR2221291.contigs.RAST.CDS.3111

60. 10-methyl-3-oxo-undecanoyl-ACPNADP+ oxidoreductase (3OAR10M11), EC 1.1.1.100
   10-methyl-3-oxo-undecanoyl-ACP + proton + Nicotinamide adenine dinucleotide phosphate - reduced ⇌ 10-methyl-3-hydroxy-undecanoyl-ACP + Nicotinamide adenine dinucleotide phosphate  (cytoplasm)
   Genes: ERR2221291.contigs.RAST.CDS.2085 or ERR2221291.contigs.RAST.CDS.3112 or ERR2221291.contigs.RAST.CDS.2116 or ERR2221291.contigs.RAST.CDS.497

61. Fatty-Acid- Coenzyme A Ligase (Tetradecanoate) (FACOAL140i), EC 6.2.1.3
   ATP + Coenzyme A + tetradecanoate (n-C14:0) → AMP + Diphosphate + Tetradecanoyl-CoA (n-C14:0CoA)  (cytoplasm)
   Genes: ERR2221291.contigs.RAST.CDS.1073

62. C160 Fatty Acid Activation (FACOAL160i), EC 6.2.1.3
   ATP + Coenzyme A + Hexadecanoate (n-C16:0) → AMP + Palmitoyl-CoA (n-C16:0CoA) + Diphosphate  (cytoplasm)
   Genes: ERR2221291.contigs.RAST.CDS.1073

63. Fatty-Acid- Coenzyme A Ligase (Hexadecenoate) (FACOAL161)
   ATP + Coenzyme A + Hexadecenoate (n-C16:1) ⇌ AMP + Hexadecenoyl-CoA (n-C16:1CoA) + Diphosphate  (cytoplasm)
   Genes: ERR2221291.contigs.RAST.CDS.1073

64. C180 Fatty Acid Activation (FACOAL180i), EC 6.2.1.3
   ATP + Coenzyme A + octadecanoate (n-C18:0) → AMP + Diphosphate + Stearoyl-CoA (n-C18:0CoA)  (cytoplasm)
   Genes: ERR2221291.contigs.RAST.CDS.1073

65. C181 Fatty Acid Activation (FACOAL181i), EC 6.2.1.3
   ATP + Coenzyme A + octadecenoate (n-C18:1) → AMP + Octadecenoyl-CoA (n-C18:1CoA) + Diphosphate  (cytoplasm)
   Genes: ERR2221291.contigs.RAST.CDS.1073

66. fatty-acid--CoA ligase (ANTEISO15) (FACOALAI15), EC 6.2.1.3
   ATP + Coenzyme A + Fatty acid (Anteiso-C15:0) ⇌ fa4coa,Anteiso-C15:0 CoA Anteisopentadecanoyl-CoA + AMP + Diphosphate  (cytoplasm)
   Genes: ERR2221291.contigs.RAST.CDS.1073

67. fatty-acid--CoA ligase (ANTEISO17) (FACOALAI17), EC 6.2.1.3
   ATP + Coenzyme A + Fatty acid (Anteiso-C17:0) ⇌ fa12coa,Anteiso-C17:0 CoA Anteisoheptadecanoyl-CoA + AMP + Diphosphate  (cytoplasm)
   Genes: ERR2221291.contigs.RAST.CDS.1073

68. fatty-acid--CoA ligase (ISO14) (FACOALI14), EC 6.2.1.3
   ATP + Coenzyme A + Fatty acid (Iso-C14:0) ⇌ AMP + fa1coa,Iso-C14:0 CoA Isotetradecanoyl-CoA + Diphosphate  (cytoplasm)
   Genes: ERR2221291.contigs.RAST.CDS.1073

69. fatty-acid--CoA ligase (ISO15) (FACOALI15), EC 6.2.1.3
   ATP + Coenzyme A + Fatty acid (Iso-C15:0) ⇌ AMP + fa3coa,Iso-C15:0 CoA Isopentadecanoyl-CoA + Diphosphate  (cytoplasm)
   Genes: ERR2221291.contigs.RAST.CDS.1073

70. fatty-acid--CoA ligase (ISO16) (FACOALI16), EC 6.2.1.3
   ATP + Coenzyme A + Fatty acid (iso-C16:0) ⇌ AMP + fa6coa,Iso-C16:0 CoA Isohexadecanoyl-CoA + Diphosphate  (cytoplasm)
   Genes: ERR2221291.contigs.RAST.CDS.1073

71. fatty-acid--CoA ligase (ISO17) (FACOALI17), EC 6.2.1.3
   ATP + Coenzyme A + Fatty acid (Iso-C17:0) ⇌ AMP + fa11coa, Iso-C17:0 CoA Isoheptadecanoyl-CoA + Diphosphate  (cytoplasm)
   Genes: ERR2221291.contigs.RAST.CDS.1073

72. beta-ketoacyl-ACP synthase (KAS14), EC 2.3.1.41
   Acetyl-ACP + proton + Malonyl-[acyl-carrier protein] → acyl carrier protein + Acetoacetyl-ACP + Carbon dioxide  (cytoplasm)
   Genes: ERR2221291.contigs.RAST.CDS.3111 and ERR2221291.contigs.RAST.CDS.3116

73. 3-oxoacyl-[acyl-carrier-protein] reductase (n-C4:0) (3OAR40), EC 1.1.1.100
   Acetoacetyl-ACP + proton + Nicotinamide adenine dinucleotide phosphate - reduced ⇌ (3R)-3-Hydroxyacyl-[acyl-carrier protein] + Nicotinamide adenine dinucleotide phosphate  (cytoplasm)
   Genes: ERR2221291.contigs.RAST.CDS.497 or ERR2221291.contigs.RAST.CDS.2116 or ERR2221291.contigs.RAST.CDS.3112 or ERR2221291.contigs.RAST.CDS.2085

74. 3-hydroxyacyl-[acyl-carrier-protein] dehydratase (n-C4:0) (3HAD40), EC 4.2.1.59
   (3R)-3-Hydroxyacyl-[acyl-carrier protein] → But-2-enoyl-[acyl-carrier protein] + Water  (cytoplasm)

75. enoyl-[acyl-carrier-protein] reductase (NADH) (n-C4:0) (EAR40x), EC 1.3.1.9
   But-2-enoyl-[acyl-carrier protein] + proton + Nicotinamide adenine dinucleotide - reduced → Butyryl-ACP (n-C4:0ACP) + Nicotinamide adenine dinucleotide  (cytoplasm)

76. 3-oxoacyl-[acyl-carrier-protein] synthase (n-C6:0) (3OAS60), EC 2.3.1.41
   Butyryl-ACP (n-C4:0ACP) + proton + Malonyl-[acyl-carrier protein] → 3-Oxohexanoyl-[acyl-carrier protein] + acyl carrier protein + Carbon dioxide  (cytoplasm)
   Genes: ERR2221291.contigs.RAST.CDS.3111 and ERR2221291.contigs.RAST.CDS.3116

77. 3-oxoacyl-[acyl-carrier-protein] reductase (n-C6:0) (3OAR60), EC 1.1.1.100
   3-Oxohexanoyl-[acyl-carrier protein] + proton + Nicotinamide adenine dinucleotide phosphate - reduced ⇌ (R)-3-Hydroxyhexanoyl-[acyl-carrier protein] + Nicotinamide adenine dinucleotide phosphate  (cytoplasm)
   Genes: ERR2221291.contigs.RAST.CDS.497 or ERR2221291.contigs.RAST.CDS.3112 or ERR2221291.contigs.RAST.CDS.2085 or ERR2221291.contigs.RAST.CDS.2116

78. 3-hydroxyacyl-[acyl-carrier-protein] dehydratase (n-C6:0) (3HAD60), EC 4.2.1.59
   (R)-3-Hydroxyhexanoyl-[acyl-carrier protein] → Water + trans-Hex-2-enoyl-[acyl-carrier protein]  (cytoplasm)

79. enoyl-[acyl-carrier-protein] reductase (NADH) (n-C6:0) (EAR60x), EC 1.3.1.9
   proton + Nicotinamide adenine dinucleotide - reduced + trans-Hex-2-enoyl-[acyl-carrier protein] → Hexanoyl-ACP (n-C6:0ACP) + Nicotinamide adenine dinucleotide  (cytoplasm)

80. 3-oxoacyl-[acyl-carrier-protein] synthase (n-C8:0) (3OAS80), EC 2.3.1.41
   proton + Hexanoyl-ACP (n-C6:0ACP) + Malonyl-[acyl-carrier protein] → 3-Oxooctanoyl-[acyl-carrier protein] + acyl carrier protein + Carbon dioxide  (cytoplasm)
   Genes: ERR2221291.contigs.RAST.CDS.3116 and ERR2221291.contigs.RAST.CDS.3111

81. 3-oxoacyl-[acyl-carrier-protein] reductase (n-C8:0) (3OAR80), EC 1.1.1.100
   3-Oxooctanoyl-[acyl-carrier protein] + proton + Nicotinamide adenine dinucleotide phosphate - reduced ⇌ (R)-3-Hydroxyoctanoyl-[acyl-carrier protein] + Nicotinamide adenine dinucleotide phosphate  (cytoplasm)
   Genes: ERR2221291.contigs.RAST.CDS.497 or ERR2221291.contigs.RAST.CDS.2116 or ERR2221291.contigs.RAST.CDS.2085 or ERR2221291.contigs.RAST.CDS.3112

82. 3-hydroxyacyl-[acyl-carrier-protein] dehydratase (n-C8:0) (3HAD80), EC 4.2.1.59
   (R)-3-Hydroxyoctanoyl-[acyl-carrier protein] → Water + trans-Oct-2-enoyl-[acyl-carrier protein]  (cytoplasm)

83. enoyl-[acyl-carrier-protein] reductase (NADH) (n-C8:0) (EAR80x), EC 1.3.1.9
   proton + Nicotinamide adenine dinucleotide - reduced + trans-Oct-2-enoyl-[acyl-carrier protein] → Nicotinamide adenine dinucleotide + Octanoyl-ACP (n-C8:0ACP)  (cytoplasm)

84. 3-oxoacyl-[acyl-carrier-protein] synthase (n-C10:0) (3OAS100), EC 2.3.1.41
   proton + Malonyl-[acyl-carrier protein] + Octanoyl-ACP (n-C8:0ACP) → 3-Oxodecanoyl-[acyl-carrier protein] + acyl carrier protein + Carbon dioxide  (cytoplasm)
   Genes: ERR2221291.contigs.RAST.CDS.3116 and ERR2221291.contigs.RAST.CDS.3111

85. 3-oxoacyl-[acyl-carrier-protein] reductase (n-C10:0) (3OAR100), EC 1.1.1.100
   3-Oxodecanoyl-[acyl-carrier protein] + proton + Nicotinamide adenine dinucleotide phosphate - reduced ⇌ (R)-3-Hydroxydecanoyl-[acyl-carrier protein] + Nicotinamide adenine dinucleotide phosphate  (cytoplasm)
   Genes: ERR2221291.contigs.RAST.CDS.3112 or ERR2221291.contigs.RAST.CDS.2085 or ERR2221291.contigs.RAST.CDS.2116 or ERR2221291.contigs.RAST.CDS.497

86. 3-hydroxyacyl-[acyl-carrier-protein] dehydratase (n-C10:0) (3HAD100), EC 4.2.1.59
   (R)-3-Hydroxydecanoyl-[acyl-carrier protein] → Water + trans-Dec-2-enoyl-[acyl-carrier protein]  (cytoplasm)

87. enoyl-[acyl-carrier-protein] reductase (NADH) (n-C10:0) (EAR100x), EC 1.3.1.9
   proton + Nicotinamide adenine dinucleotide - reduced + trans-Dec-2-enoyl-[acyl-carrier protein] → Decanoyl-ACP (n-C10:0ACP) + Nicotinamide adenine dinucleotide  (cytoplasm)

88. 3-oxoacyl-[acyl-carrier-protein] synthase (n-C12:0) (3OAS120), EC 2.3.1.41
   Decanoyl-ACP (n-C10:0ACP) + proton + Malonyl-[acyl-carrier protein] → 3-Oxododecanoyl-[acyl-carrier protein] + acyl carrier protein + Carbon dioxide  (cytoplasm)
   Genes: ERR2221291.contigs.RAST.CDS.3116 and ERR2221291.contigs.RAST.CDS.3111

89. 3-oxoacyl-[acyl-carrier-protein] reductase (n-C12:0) (3OAR120), EC 1.1.1.100
   3-Oxododecanoyl-[acyl-carrier protein] + proton + Nicotinamide adenine dinucleotide phosphate - reduced ⇌ (R)-3-Hydroxydodecanoyl-[acyl-carrier protein] + Nicotinamide adenine dinucleotide phosphate  (cytoplasm)
   Genes: ERR2221291.contigs.RAST.CDS.497 or ERR2221291.contigs.RAST.CDS.2085 or ERR2221291.contigs.RAST.CDS.3112 or ERR2221291.contigs.RAST.CDS.2116

90. 3-hydroxyacyl-[acyl-carrier-protein] dehydratase (n-C12:0) (3HAD120), EC 4.2.1.59
   (R)-3-Hydroxydodecanoyl-[acyl-carrier protein] → Water + trans-Dodec-2-enoyl-[acyl-carrier protein]  (cytoplasm)

91. enoyl-[acyl-carrier-protein] reductase (NADH) (n-C12:0) (EAR120x), EC 1.3.1.9
   proton + Nicotinamide adenine dinucleotide - reduced + trans-Dodec-2-enoyl-[acyl-carrier protein] → Dodecanoyl-ACP (n-C12:0ACP) + Nicotinamide adenine dinucleotide  (cytoplasm)

92. 3-oxoacyl-[acyl-carrier-protein] synthase (n-C14:0) (3OAS140), EC 2.3.1.41
   Dodecanoyl-ACP (n-C12:0ACP) + proton + Malonyl-[acyl-carrier protein] → 3-Oxotetradecanoyl-[acyl-carrier protein] + acyl carrier protein + Carbon dioxide  (cytoplasm)
   Genes: ERR2221291.contigs.RAST.CDS.3116 and ERR2221291.contigs.RAST.CDS.3111

93. 3-oxoacyl-[acyl-carrier-protein] reductase (n-C14:0) (3OAR140), EC 1.1.1.100
   3-Oxotetradecanoyl-[acyl-carrier protein] + proton + Nicotinamide adenine dinucleotide phosphate - reduced ⇌ (R)-3-Hydroxytetradecanoyl-[acyl-carrier protein] + Nicotinamide adenine dinucleotide phosphate  (cytoplasm)
   Genes: ERR2221291.contigs.RAST.CDS.2116 or ERR2221291.contigs.RAST.CDS.3112 or ERR2221291.contigs.RAST.CDS.2085 or ERR2221291.contigs.RAST.CDS.497

94. 3-hydroxyacyl-[acyl-carrier-protein] dehydratase (n-C14:0) (3HAD140), EC 4.2.1.59
   (R)-3-Hydroxytetradecanoyl-[acyl-carrier protein] → Water + trans-Tetradec-2-enoyl-[acyl-carrier protein]  (cytoplasm)

95. enoyl-[acyl-carrier-protein] reductase (NADH) (n-C14:0) (EAR140x), EC 1.3.1.9
   proton + Nicotinamide adenine dinucleotide - reduced + trans-Tetradec-2-enoyl-[acyl-carrier protein] → Myristoyl-ACP (n-C14:0ACP) + Nicotinamide adenine dinucleotide  (cytoplasm)

96. 3-oxoacyl-[acyl-carrier-protein] synthase (n-C16:0) (3OAS160), EC 2.3.1.41
   proton + Malonyl-[acyl-carrier protein] + Myristoyl-ACP (n-C14:0ACP) → 3-Oxohexadecanoyl-[acyl-carrier protein] + acyl carrier protein + Carbon dioxide  (cytoplasm)
   Genes: ERR2221291.contigs.RAST.CDS.3116 and ERR2221291.contigs.RAST.CDS.3111

97. 3-oxoacyl-[acyl-carrier-protein] reductase (n-C16:0) (3OAR160), EC 1.1.1.100
   3-Oxohexadecanoyl-[acyl-carrier protein] + proton + Nicotinamide adenine dinucleotide phosphate - reduced ⇌ R-3-hydroxypalmitoyl-[acyl-carrier protein] + Nicotinamide adenine dinucleotide phosphate  (cytoplasm)
   Genes: ERR2221291.contigs.RAST.CDS.497 or ERR2221291.contigs.RAST.CDS.2116 or ERR2221291.contigs.RAST.CDS.2085 or ERR2221291.contigs.RAST.CDS.3112

98. 3-hydroxyacyl-[acyl-carrier-protein] dehydratase (n-C16:0) (3HAD160), EC 4.2.1.59
   R-3-hydroxypalmitoyl-[acyl-carrier protein] → Water + trans-Hexadec-2-enoyl-[acyl-carrier protein]  (cytoplasm)

99. enoyl-[acyl-carrier-protein] reductase (NADH) (n-C16:0) (EAR160x), EC 1.3.1.9
   proton + Nicotinamide adenine dinucleotide - reduced + trans-Hexadec-2-enoyl-[acyl-carrier protein] → Nicotinamide adenine dinucleotide + Palmitoyl-ACP (n-C16:0ACP)  (cytoplasm)

100. 3-oxoacyl-[acyl-carrier-protein] synthase (n-C18:0) (3OAS180), EC 2.3.1.41
   proton + Malonyl-[acyl-carrier protein] + Palmitoyl-ACP (n-C16:0ACP) → 3-Oxooctadecanoyl-[acyl-carrier protein] + acyl carrier protein + Carbon dioxide  (cytoplasm)
   Genes: ERR2221291.contigs.RAST.CDS.3116 and ERR2221291.contigs.RAST.CDS.3111

101. 3-oxoacyl-[acyl-carrier-protein] reductase (n-C18:0) (3OAR180), EC 1.1.1.100
   3-Oxooctadecanoyl-[acyl-carrier protein] + proton + Nicotinamide adenine dinucleotide phosphate - reduced ⇌ (R)-3-Hydroxyoctadecanoyl-[acyl-carrier protein] + Nicotinamide adenine dinucleotide phosphate  (cytoplasm)
   Genes: ERR2221291.contigs.RAST.CDS.497 or ERR2221291.contigs.RAST.CDS.2116 or ERR2221291.contigs.RAST.CDS.2085 or ERR2221291.contigs.RAST.CDS.3112

102. 3-hydroxyacyl-[acyl-carrier-protein] dehydratase (n-C18:0) (3HAD180), EC 4.2.1.59
   (R)-3-Hydroxyoctadecanoyl-[acyl-carrier protein] → Water + trans-octadec-2-enoyl-[acyl-carrier protein]  (cytoplasm)

103. enoyl-[acyl-carrier-protein] reductase (NADH) (n-C18:0) (EAR180x), EC 1.3.1.9
   proton + Nicotinamide adenine dinucleotide - reduced + trans-octadec-2-enoyl-[acyl-carrier protein] → Nicotinamide adenine dinucleotide + Octadecanoyl-ACP (n-C18:0ACP)  (cytoplasm)